Pathway: Oxidative phosphorylation - Candidatus Endomicrobiellum trichonymphae Rs-D17 genomovar Ri2008
KEGG pathway rsd00190
Organism: Candidatus Endomicrobiellum trichonymphae Rs-D17 genomovar Ri2008 (Prokaryotes > Bacteria > Elusimicrobiota > Endomicrobiellum)
The steps and any description are KEGG's general ones. This genome's genes are matched to them by orthology.
Only part of this genome's gene assignments is listed here.
Class: Metabolism > Energy metabolism

Reactions:
- Ubiquinone + NADH + H+ => Ubiquinol + NAD+. Ubiquinone + NADH + H+ + 4 H+ <=> Ubiquinol + NAD+ + 4 H+ (R11945, EC 7.1.1.2). Catalysed by NADH-quinone oxidoreductase subunit E: TGRD_524; NADH-quinone oxidoreductase subunit F: TGRD_513, TGRD_523; NADH-quinone oxidoreductase subunit G: TGRD_522.

Other genes on the map:
- TGRD_470: F-type H+-transporting ATPase subunit a [K02108]
- TGRD_468: F-type H+-transporting ATPase subunit b [K02109]
- TGRD_469: putative peptidoglycan lipid II flippase MurJ [K02110]
- TGRD_461: crossover junction endodeoxyribonuclease RuvC [K02111; EC 7.1.2.2, 7.2.2.1]
- TGRD_466: F0F1-type ATP synthase alpha subunit [K02111; EC 7.1.2.2, 7.2.2.1]
- TGRD_459: FoF1-type ATP synthase beta subunit [K02112; EC 7.1.2.2, 7.2.2.1]
- TGRD_464: F0F1-type ATP synthase beta subunit [K02112; EC 7.1.2.2, 7.2.2.1]
- TGRD_467: F-type H+-transporting ATPase subunit delta [K02113]
- TGRD_463: F-type H+-transporting ATPase subunit epsilon [K02114]
- TGRD_465: F-type H+-transporting ATPase subunit gamma [K02115]

Modules complete in this genome:
- F-type ATPase, prokaryotes and chloroplasts (M00157)
